SCNN1D: predicted functional interactions
Reactome functional interaction network. Organism: Homo sapiens.

SCNN1D has a predicted functional interaction (classifier score) with SCNN1A (0.96).